Pectin degradation in Paraburkholderia fynbosensis

Class: Glycan metabolism. Proteins placed by automatic annotation (unreviewed entries).

Sub-pathway: 2-dehydro-3-deoxy-D-gluconate from pectin
Step 4 of 5: 5-dehydro-4-deoxy-D-glucuronate isomerase (EC 5.3.1.17). Genes: kduI (LMG27177_00015, A0A6J5F9T0)
  5-dehydro-4-deoxy-D-glucuronate = 3-deoxy-D-glycero-2,5-hexodiulosonate [RHEA:23896]
